A KEGG organism pathway
Organism: Rhincodon typus (whale shark) (Eukaryotes > Animals > other Vertebrates > Cartilaginous fishes)
Projected from a reference pathway through KEGG orthologs, so not all of it need apply to this organism.

## Reaction sequence 1 (genes listed for only part of it)
1) Keratan sulfate => (Gal)2 (GlcNAc)2 (S)3. Reaction R07805. No gene is listed for this step.
2) (Gal)2 (GlcNAc)2 (S)3 => (Gal)2 (GlcNAc)2 (S)2. G01945 + H2O <=> G01977 + Sulfate (R07806, EC 3.1.6.4). Catalysed by N-acetylgalactosamine-6-sulfatase: galns (109927191).
3) (Gal)2 (GlcNAc)2 (S)2 => (Gal)1 (GlcNAc)2 (S)2. G01977 + H2O <=> G13073 + D-Galactose (R07807, EC 3.2.1.23). Catalysed by beta-galactosidase: 109917241.
4) (Gal)1 (GlcNAc)2 (S)2 => (Gal)1 (GlcNAc)2 (S)1. G13073 + H2O <=> G13074 + Sulfate (R07808, EC 3.1.6.14). Catalysed by N-acetylglucosamine-6-sulfatase: gnsb (109929374), gnsa (109933529).
5) (Gal)1 (GlcNAc)2 (S)1 => (Gal)1 (GlcNAc)1 (S)1. G13074 + H2O <=> G01391 + N-Acetyl-D-glucosamine (R07809, EC 3.2.1.52). Catalysed by hexosaminidase: 109926873.
  Alternative to steps 4-5: (Gal)1 (GlcNAc)2 (S)2 => (Gal)1 (GlcNAc)1 (S)1. G13073 + H2O <=> G01391 + N-Acetyl-D-glucosamine 6-sulfate (R07810, EC 3.2.1.52). Catalysed by hexosaminidase: 109926873.

## Reaction sequence 2 (genes listed for only part of it)
1) Dermatan sulfate => (GalNAc)2 (GlcA)1 (LIdoA)1 (S)3. Reaction R07820. No gene is listed for this step.
2) (GalNAc)2 (GlcA)1 (LIdoA)1 (S)3 => (GalNAc)2 (GlcA)1 (LIdoA)1 (S)2. G13041 + H2O <=> G13042 + Sulfate (R07821, EC 3.1.6.13). Catalysed by iduronate 2-sulfatase: ids (109937925).
3) (GalNAc)2 (GlcA)1 (LIdoA)1 (S)2 => (GalNAc)2 (GlcA)1 (S)2. G13042 + H2O <=> G12336 + L-Iduronic acid (R07822, EC 3.2.1.76). Catalysed by L-iduronidase: idua (109924360).
4) (GalNAc)2 (GlcA)1 (S)2 => (GalNAc)2 (GlcA)1 (S)1. G12336 + H2O <=> G13043 + Sulfate (R07823, EC 3.1.6.12). Catalysed by arylsulfatase B: arsb (109923016).
5) (GalNAc)2 (GlcA)1 (S)1 => DWA-2. G13043 + H2O <=> DWA-2 + N-Acetylgalactosamine (R07824, EC 3.2.1.35). Catalysed by hyaluronoglucosaminidase: 109924060, hyal2a (109925459), 109927766, hyal6 (109927770), 109928274, 109934026, 109935962, 109935966.

## Reaction sequence 3 (genes listed for only part of it)
1) Heparan sulfate <=> (GlcA)2 (GlcN)1 (GlcNAc)1 (LIdoA)1 (S)4. Heparan sulfate + H2O <=> Heparan sulfate + G13034 (R07811, EC 3.2.1.166, 3.2.1.-). Catalysed by heparanase: hpse (109935286); heparanase 2: hpse2 (109913676).
2) (GlcA)2 (GlcN)1 (GlcNAc)1 (LIdoA)1 (S)4 => (GlcA)2 (GlcN)1 (GlcNAc)1 (LIdoA)1 (S)3. G13034 + H2O <=> G13035 + Sulfate (R07812, EC 3.1.6.13). Catalysed by iduronate 2-sulfatase: ids.
3) (GlcA)2 (GlcN)1 (GlcNAc)1 (LIdoA)1 (S)3 => (GlcA)2 (GlcN)1 (GlcNAc)1 (S)3. G13035 + H2O <=> G13036 + L-Iduronic acid (R07813, EC 3.2.1.76). Catalysed by L-iduronidase: idua.
4) (GlcA)2 (GlcN)1 (GlcNAc)1 (S)3 => (GlcA)2 (GlcN)1 (GlcNAc)1 (S)2. Reaction R07814. No gene is listed for this step.
5) (GlcA)2 (GlcN)1 (GlcNAc)1 (S)2 => (GlcA)2 (GlcNAc)2 (S)2. Acetyl-CoA + G13037 <=> CoA + G13038 (R07815, EC 2.3.1.78). Catalysed by heparan-alpha-glucosaminide N-acetyltransferase: hgsnat (109935287).
6) (GlcA)2 (GlcNAc)2 (S)2 => (GlcA)2 (GlcNAc)1 (S)2. G13038 + H2O <=> G13039 + N-Acetyl-D-glucosamine (R07816, EC 3.2.1.50). Catalysed by alpha-N-acetylglucosaminidase: naglu (109929555).
7) (GlcA)2 (GlcNAc)1 (S)2 => (GlcA)2 (GlcNAc)1 (S)1. Reaction R07817. No gene is listed for this step.
8) (GlcA)2 (GlcNAc)1 (S)1 => (GlcA)1 (GlcNAc)1 (S)1. G13040 + H2O <=> G09660 + D-Glucuronate (R07818, EC 3.2.1.31). Catalysed by beta-glucuronidase: gusb (109928518).
9) (GlcA)1 (GlcNAc)1 (S)1 => (GlcA)1 (GlcNAc)1. G09660 + H2O <=> G02632 + Sulfate (R07819, EC 3.1.6.14). Catalysed by N-acetylglucosamine-6-sulfatase: gnsb, gnsa.

## Further reactions
  (GalNAc)2 (GlcA)1 (S)2 => DWA-2. G12336 + H2O <=> DWA-2 + N-Acetylgalactosamine 4-sulfate (R07825, EC 3.2.1.35). Catalysed by hyaluronoglucosaminidase: 109924060, hyal2a, 109927766, hyal6, 109928274, 109934026, 109935962, 109935966.
  Hyaluronic acid => (GlcA)2 (GlcNAc)2. Hyaluronic acid + H2O <=> Hyaluronic acid + G00526 (R10905, EC 3.2.1.35). Catalysed by hyaluronoglucosaminidase: 109924060, hyal2a, 109927766, hyal6, 109928274, 109934026, 109935962, 109935966.
  (GlcA)2 (GlcNAc)2 => (GlcA)1 (GlcNAc)2. G00526 + H2O <=> G00711 + D-Glucuronate (R10830, EC 3.2.1.31). Catalysed by beta-glucuronidase: gusb.

Name of this pathway: Glycosaminoglycan degradation - Rhincodon typus (whale shark)
KEGG pathway rtp00531
Class: Metabolism > Glycan biosynthesis and metabolism

## Modules complete in this genome
  Dermatan sulfate degradation (M00076)
  Chondroitin sulfate degradation (M00077)
  Keratan sulfate degradation (M00079)
